Lipoic acid metabolism - Austrofundulus limnaeus (annual killifish)
KEGG pathway alim00785
Organism: Austrofundulus limnaeus (annual killifish) (Eukaryotes > Animals > Fishes > other Teleostei)
Genes are placed on KEGG's reference pathway by orthology. The organism may not use every step.
Class: Metabolism > Metabolism of cofactors and vitamins

## Pyruvate oxidation, pyruvate => acetyl-CoA (module M00307, complete in this genome)
Step 1: Pyruvate + Thiamin diphosphate => 2-(alpha-Hydroxyethyl)thiamine diphosphate. Pyruvate + Thiamin diphosphate <=> 2-(alpha-Hydroxyethyl)thiamine diphosphate + CO2 (R00014, EC 1.2.4.1). Catalysed by pyruvate dehydrogenase E1 component subunit alpha: 106526126, pdha1 (106531840); pyruvate dehydrogenase E1 component subunit beta: pdhb (106522351).
Step 2: 2-(alpha-Hydroxyethyl)thiamine diphosphate + Enzyme N6-(lipoyl)lysine <=> [Dihydrolipoyllysine-residue acetyltransferase] S-acetyldihydrolipoyllysine + Thiamin diphosphate (R03270, EC 1.2.4.1). Catalysed by pyruvate dehydrogenase E1 component subunit alpha: 106526126, pdha1; pyruvate dehydrogenase E1 component subunit beta: pdhb.
Step 3: [Dihydrolipoyllysine-residue acetyltransferase] S-acetyldihydrolipoyllysine => Acetyl-CoA + Enzyme N6-(dihydrolipoyl)lysine. Acetyl-CoA + Enzyme N6-(dihydrolipoyl)lysine <=> CoA + [Dihydrolipoyllysine-residue acetyltransferase] S-acetyldihydrolipoyllysine (R02569, EC 2.3.1.12). Catalysed by pyruvate dehydrogenase E2 component (dihydrolipoyllysine-residue acetyltransferase): dlat (106514065).
* Alternative to steps 1-3: Pyruvate => Acetyl-CoA. Pyruvate + CoA + NAD+ <=> Acetyl-CoA + CO2 + NADH + H+ (R00209, EC 1.2.1.104). Catalysed by pyruvate dehydrogenase E1 component subunit alpha: 106526126, pdha1; pyruvate dehydrogenase E1 component subunit beta: pdhb; dihydrolipoyl dehydrogenase: dld (106518269); pyruvate dehydrogenase E2 component (dihydrolipoyllysine-residue acetyltransferase): dlat.
Step 4: Enzyme N6-(dihydrolipoyl)lysine <=> Enzyme N6-(lipoyl)lysine. Enzyme N6-(dihydrolipoyl)lysine + NAD+ <=> Enzyme N6-(lipoyl)lysine + NADH + H+ (R07618, EC 1.8.1.4). Catalysed by dihydrolipoyl dehydrogenase: dld.

## Glycine cleavage system (module M00621, complete in this genome)
Step 1: Glycine + Lipoylprotein <=> [Protein]-S8-aminomethyldihydrolipoyllysine + CO2 (R03425, EC 1.4.4.2). Catalysed by glycine cleavage system P protein (glycine dehydrogenase): gldc (106528933).
Step 2: [Protein]-S8-aminomethyldihydrolipoyllysine + Tetrahydrofolate <=> Dihydrolipoylprotein + 5,10-Methylenetetrahydrofolate + Ammonia (R04125, EC 2.1.2.10). Catalysed by glycine cleavage system T protein (aminomethyltransferase): amt (106513081).
Step 3: Dihydrolipoylprotein <=> Lipoylprotein. Dihydrolipoylprotein + NAD+ <=> Lipoylprotein + NADH + H+ (R03815, EC 1.8.1.4). Catalysed by dihydrolipoyl dehydrogenase: dld.
Step 4: From the substrate of step 2: Glycine + Tetrahydrofolate => Ammonia + 5,10-Methylenetetrahydrofolate. Glycine + Tetrahydrofolate + NAD+ <=> 5,10-Methylenetetrahydrofolate + Ammonia + CO2 + NADH + H+ (R01221, EC 1.4.1.27). Catalysed by glycine cleavage system P protein (glycine dehydrogenase): gldc; dihydrolipoyl dehydrogenase: dld; glycine cleavage system T protein (aminomethyltransferase): amt; glycine cleavage system H protein: 106514286, gcshb (106531398).

## Lipoic acid biosynthesis, animals and bacteria, octanoyl-ACP => dihydrolipoyl-H => dihydrolipoyl-E2 (module M00883, complete in this genome)
Step 1: Octanoyl-[acp] => [Glycine cleavage system H]-N6-octanoyl-L-lysine. Octanoyl-[acp] + Glycine cleavage system H <=> [Glycine cleavage system H]-N6-octanoyl-L-lysine + Acyl-carrier protein (R12428, EC 2.3.1.181). Catalysed by lipoyl(octanoyl) transferase 2: lipt2 (106526244).
Step 2: [Glycine cleavage system H]-N6-octanoyl-L-lysine => Dihydrolipoylprotein. [Glycine cleavage system H]-N6-octanoyl-L-lysine + [Fe-S] cluster scaffold protein carrying a [4Fe-4S]2+ cluster + 2 S-Adenosyl-L-methionine + 2 Reduced [2Fe-2S] ferredoxin + 8 H+ <=> Dihydrolipoylprotein + [Fe-S] cluster scaffold protein + 2 Hydrogen sulfide + 4 Fe2+ + 2 L-Methionine + 2 5'-Deoxyadenosine + 2 Oxidized [2Fe-2S] ferredoxin (R12424, EC 2.8.1.8). Catalysed by lipoyl synthase: lias (106535451).
Step 3: Dihydrolipoylprotein => Enzyme N6-(dihydrolipoyl)lysine. Dihydrolipoylprotein + Lipoyl-carrier protein E2 <=> Glycine cleavage system H + Enzyme N6-(dihydrolipoyl)lysine (R12432, EC 2.3.1.204). Catalysed by lipoyltransferase 1: lipt1 (106529015).

## Lipoic acid biosynthesis, plants and bacteria, octanoyl-ACP => dihydrolipoyl-E2/H (module M00881, partly present)
Step 1: Octanoyl-[acp] => [Lipoyl-carrier protein E2]-N6-octanoyl-L-lysine. Octanoyl-[acp] + Lipoyl-carrier protein E2 <=> [Lipoyl-carrier protein E2]-N6-octanoyl-L-lysine + Acyl-carrier protein (R12427, EC 2.3.1.181). Catalysed by lipoyltransferase 1: lipt1.
Step 2: [Lipoyl-carrier protein E2]-N6-octanoyl-L-lysine => Enzyme N6-(dihydrolipoyl)lysine. [Lipoyl-carrier protein E2]-N6-octanoyl-L-lysine + [Fe-S] cluster scaffold protein carrying a [4Fe-4S]2+ cluster + 2 S-Adenosyl-L-methionine + 2 Reduced [2Fe-2S] ferredoxin + 8 H+ <=> Enzyme N6-(dihydrolipoyl)lysine + [Fe-S] cluster scaffold protein + 2 Hydrogen sulfide + 4 Fe2+ + 2 L-Methionine + 2 5'-Deoxyadenosine + 2 Oxidized [2Fe-2S] ferredoxin (R12423, EC 2.8.1.8). Catalysed by lipoyl synthase: lias.
Step 3: From the substrate of step 1: Octanoyl-[acp] => [Glycine cleavage system H]-N6-octanoyl-L-lysine. Reaction R12428 (lipt2), as in step 1 of module M00883.
Step 4: [Glycine cleavage system H]-N6-octanoyl-L-lysine => Dihydrolipoylprotein. Reaction R12424 (lias), as in step 2 of module M00883.

## Further reactions
* Links Enzyme N6-(dihydrolipoyl)lysine + 2-Methylpropanoyl-CoA and [Dihydrolipoyllysine-residue (2-methylpropanoyl)transferase] S-(2-methylpropanoyl)dihydrolipoyllysine. 2-Methylpropanoyl-CoA + Enzyme N6-(dihydrolipoyl)lysine <=> CoA + [Dihydrolipoyllysine-residue (2-methylpropanoyl)transferase] S-(2-methylpropanoyl)dihydrolipoyllysine (R02662, EC 2.3.1.168). Catalysed by 2-oxoisovalerate dehydrogenase E2 component (dihydrolipoyl transacylase): 106511388, 106511891, dbt (106519699).
* Links Enzyme N6-(dihydrolipoyl)lysine + (S)-2-Methylbutanoyl-CoA and [Dihydrolipoyllysine-residue (2-methylpropanoyl)transferase] S-(2-methylbutanoyl)dihydrolipoyllysine. (S)-2-Methylbutanoyl-CoA + Enzyme N6-(dihydrolipoyl)lysine <=> CoA + [Dihydrolipoyllysine-residue (2-methylpropanoyl)transferase] S-(2-methylbutanoyl)dihydrolipoyllysine (R03174, EC 2.3.1.168). Catalysed by 2-oxoisovalerate dehydrogenase E2 component (dihydrolipoyl transacylase): 106511388, 106511891, dbt.
* Links Enzyme N6-(dihydrolipoyl)lysine + 3-Methylbutanoyl-CoA and [Dihydrolipoyllysine-residue (2-methylpropanoyl)transferase] S-(3-methylbutanoyl)dihydrolipoyllysine. 3-Methylbutanoyl-CoA + Enzyme N6-(dihydrolipoyl)lysine <=> CoA + [Dihydrolipoyllysine-residue (2-methylpropanoyl)transferase] S-(3-methylbutanoyl)dihydrolipoyllysine (R04097, EC 2.3.1.168). Catalysed by 2-oxoisovalerate dehydrogenase E2 component (dihydrolipoyl transacylase): 106511388, 106511891, dbt.
* 2-Oxoglutarate + Thiamin diphosphate => 3-Carboxy-1-hydroxypropyl-ThPP. 2-Oxoglutarate + Thiamin diphosphate <=> 3-Carboxy-1-hydroxypropyl-ThPP + CO2 (R00621, EC 1.2.4.2). Catalysed by 2-oxoglutarate dehydrogenase E1 component: 106510856, 106530900.
* 3-Carboxy-1-hydroxypropyl-ThPP + Enzyme N6-(lipoyl)lysine <=> [Dihydrolipoyllysine-residue succinyltransferase] S-succinyldihydrolipoyllysine + Thiamin diphosphate (R03316, EC 1.2.4.2). Catalysed by 2-oxoglutarate dehydrogenase E1 component: 106510856, 106530900.
* Links Thiamin diphosphate + 3-Methyl-2-oxobutanoic acid and 2-Methyl-1-hydroxypropyl-ThPP. 3-Methyl-2-oxobutanoic acid + Thiamin diphosphate <=> 2-Methyl-1-hydroxypropyl-ThPP + CO2 (R07599, EC 1.2.4.4). Catalysed by 2-oxoisovalerate dehydrogenase E1 component subunit alpha: bckdha (106529845); 2-oxoisovalerate dehydrogenase E1 component subunit beta: bckdhb (106533401).
* Links 2-Methyl-1-hydroxypropyl-ThPP + Enzyme N6-(lipoyl)lysine and Thiamin diphosphate + [Dihydrolipoyllysine-residue (2-methylpropanoyl)transferase] S-(2-methylpropanoyl)dihydrolipoyllysine. 2-Methyl-1-hydroxypropyl-ThPP + Enzyme N6-(lipoyl)lysine <=> [Dihydrolipoyllysine-residue (2-methylpropanoyl)transferase] S-(2-methylpropanoyl)dihydrolipoyllysine + Thiamin diphosphate (R07600, EC 1.2.4.4). Catalysed by 2-oxoisovalerate dehydrogenase E1 component subunit alpha: bckdha; 2-oxoisovalerate dehydrogenase E1 component subunit beta: bckdhb.
* Links Thiamin diphosphate + 4-Methyl-2-oxopentanoate and 3-Methyl-1-hydroxybutyl-ThPP. 4-Methyl-2-oxopentanoate + Thiamin diphosphate <=> 3-Methyl-1-hydroxybutyl-ThPP + CO2 (R07601, EC 1.2.4.4). Catalysed by 2-oxoisovalerate dehydrogenase E1 component subunit alpha: bckdha; 2-oxoisovalerate dehydrogenase E1 component subunit beta: bckdhb.
* Links 3-Methyl-1-hydroxybutyl-ThPP + Enzyme N6-(lipoyl)lysine and Thiamin diphosphate + [Dihydrolipoyllysine-residue (2-methylpropanoyl)transferase] S-(3-methylbutanoyl)dihydrolipoyllysine. 3-Methyl-1-hydroxybutyl-ThPP + Enzyme N6-(lipoyl)lysine <=> [Dihydrolipoyllysine-residue (2-methylpropanoyl)transferase] S-(3-methylbutanoyl)dihydrolipoyllysine + Thiamin diphosphate (R07602, EC 1.2.4.4). Catalysed by 2-oxoisovalerate dehydrogenase E1 component subunit alpha: bckdha; 2-oxoisovalerate dehydrogenase E1 component subunit beta: bckdhb.
* Links Thiamin diphosphate + (S)-3-Methyl-2-oxopentanoic acid and 2-Methyl-1-hydroxybutyl-ThPP. (S)-3-Methyl-2-oxopentanoic acid + Thiamin diphosphate <=> 2-Methyl-1-hydroxybutyl-ThPP + CO2 (R07603, EC 1.2.4.4). Catalysed by 2-oxoisovalerate dehydrogenase E1 component subunit alpha: bckdha; 2-oxoisovalerate dehydrogenase E1 component subunit beta: bckdhb.
* Links 2-Methyl-1-hydroxybutyl-ThPP + Enzyme N6-(lipoyl)lysine and Thiamin diphosphate + [Dihydrolipoyllysine-residue (2-methylpropanoyl)transferase] S-(2-methylbutanoyl)dihydrolipoyllysine. 2-Methyl-1-hydroxybutyl-ThPP + Enzyme N6-(lipoyl)lysine <=> [Dihydrolipoyllysine-residue (2-methylpropanoyl)transferase] S-(2-methylbutanoyl)dihydrolipoyllysine + Thiamin diphosphate (R07604, EC 1.2.4.4). Catalysed by 2-oxoisovalerate dehydrogenase E1 component subunit alpha: bckdha; 2-oxoisovalerate dehydrogenase E1 component subunit beta: bckdhb.
* Thiamin diphosphate + 2-Oxoadipate => 4-Carboxy-1-hydroxybutyryl-ThPP. 2-Oxoadipate + Thiamin diphosphate <=> 4-Carboxy-1-hydroxybutyryl-ThPP + CO2 (R13166, EC 1.2.4.-). Catalysed by 2-oxoadipate dehydrogenase E1 component: dhtkd1 (106523641).
* 4-Carboxy-1-hydroxybutyryl-ThPP + Enzyme N6-(lipoyl)lysine <=> [Dihydrolipoyllysine-residue succinyltransferase] S-glutaryldihydrolipoyllysine + Thiamin diphosphate (R13167, EC 1.2.4.-). Catalysed by 2-oxoadipate dehydrogenase E1 component: dhtkd1.
* [Dihydrolipoyllysine-residue succinyltransferase] S-glutaryldihydrolipoyllysine => Enzyme N6-(dihydrolipoyl)lysine + Glutaryl-CoA. Glutaryl-CoA + Enzyme N6-(dihydrolipoyl)lysine <=> CoA + [Dihydrolipoyllysine-residue succinyltransferase] S-glutaryldihydrolipoyllysine (R02571, EC 2.3.1.61). Catalysed by 2-oxoglutarate dehydrogenase E2 component (dihydrolipoamide succinyltransferase): dlst (106520407), 106525276.
* [Dihydrolipoyllysine-residue succinyltransferase] S-succinyldihydrolipoyllysine => Succinyl-CoA + Enzyme N6-(dihydrolipoyl)lysine. Succinyl-CoA + Enzyme N6-(dihydrolipoyl)lysine <=> CoA + [Dihydrolipoyllysine-residue succinyltransferase] S-succinyldihydrolipoyllysine (R02570, EC 2.3.1.61). Catalysed by 2-oxoglutarate dehydrogenase E2 component (dihydrolipoamide succinyltransferase): dlst, 106525276.
* Lipoyl-AMP => Enzyme N6-(lipoyl)lysine. Lipoyl-AMP + Lipoyl-carrier protein E2 <=> Enzyme N6-(lipoyl)lysine + AMP (R12450). Catalysed by lipoyltransferase 1: lipt1.

## Modules complete in this genome
* Glycine cleavage system (M00621)
* Pyruvate oxidation, pyruvate => acetyl-CoA (M00307)
* Lipoic acid biosynthesis, eukaryotes, octanoyl-ACP => dihydrolipoyl-H (M00882)
* Lipoic acid biosynthesis, animals and bacteria, octanoyl-ACP => dihydrolipoyl-H => dihydrolipoyl-E2 (M00883)
